2754726.3 (emmamglass/ProbioticsAndWomensHealth): Pyrimidine metabolism
Organism: Corynebacterium haematomassiliense
58 reactions and 48 genes.
The model file names no subsystems; reactions are grouped by the subsystem or pathway that their identifiers have in BiGG, VMH, KEGG or MetaCyc, so a group may be only a fragment of its pathway.
Gene identifiers with a prefix, such as cuv:CUREI_06560, appear to be sequence matches in KEGG and can belong to other species.

1. ODCase (rxn38244_c), EC 4.1.1.23
   Orotidylic acid + H+ => UMP + CO2  (cytosol)
   Genes: cuv:CUREI_06560

2. ITP:uridine 5'-phosphotransferase (rxn00715_c), EC 2.7.1.48
   Uridine + ITP <=> IDP + H+ + UMP  (cytosol)
   Genes: brr:C1N80_08300

3. ITP:cytidine 5'-phosphotransferase (rxn00707_c), EC 2.7.1.48
   ITP + Cytidine <=> CMP + H+ + IDP  (cytosol)
   Genes: brr:C1N80_08300

4. dUTP:uridine 5'-phosphotransferase (rxn01679_c), EC 2.7.1.48
   Uridine + dUTP <=> H+ + UMP + dUDP  (cytosol)
   Genes: brr:C1N80_08300

5. dGTP:uridine 5'-phosphotransferase (rxn01370_c), EC 2.7.1.48
   dGTP + Uridine <=> H+ + UMP + dGDP  (cytosol)
   Genes: brr:C1N80_08300

6. GTP:uridine 5'-phosphotransferase (rxn38833_c), EC 2.7.1.48
   GTP + Uridine <=> GDP + H+ + UMP  (cytosol)
   Genes: brr:C1N80_08300

7. UTP:uridine 5'-phosphotransferase (rxn00712_c), EC 2.7.1.48
   UTP + Uridine <=> UDP + H+ + UMP  (cytosol)
   Genes: brr:C1N80_08300

8. dCTP:uridine 5'-phosphotransferase (rxn01674_c), EC 2.7.1.48
   Uridine + dCTP <=> H+ + UMP + dCDP  (cytosol)
   Genes: brr:C1N80_08300

9. dTTP:uridine 5'-phosphotransferase (rxn01516_c), EC 2.7.1.48
   Uridine + TTP <=> H+ + UMP + dTDP  (cytosol)
   Genes: brr:C1N80_08300

10. ATP:uridine 5'-phosphotransferase (rxn38831_c), EC 2.7.1.48
   ATP + Uridine <=> ADP + H+ + UMP  (cytosol)
   Genes: brr:C1N80_08300

11. dATP:uridine 5'-phosphotransferase (rxn01129_c), EC 2.7.1.48
   dATP + Uridine <=> H+ + UMP + dADP  (cytosol)
   Genes: brr:C1N80_08300

12. Rxnqt-4150 (rxn31059_c), EC 3.1.3.5
   H2O + UMP => Phosphate + Uridine  (cytosol)
   Genes: moo:BWL13_02551 or cgv:CGLAU_04685 or blj:BLD_0036 or bana:BARAN1_0251 or xce:Xcel_3091 or ibu:IB211_02953c or cuv:CUREI_06715 or cig:E7741_12290

13. Cytidine Deaminase (rxn33463_c), EC 3.5.4.5
   H2O + H+ + Cytidine <=> NH3 + Uridine  (cytosol)
   Genes: dau:Daud_2046

14. Ump Kinase (rxn32095_c), EC 2.7.4.14, 2.7.4.22, 2.7.4.4
   ATP + H+ + UMP <=> ADP + UDP  (cytosol)
   Genes: cuv:CUREI_07495 or cuv:CUREI_05880

15. dATP:cytidine 5'-phosphotransferase (rxn01128_c), EC 2.7.1.48
   dATP + Cytidine <=> CMP + H+ + dADP  (cytosol)
   Genes: brr:C1N80_08300

16. dTTP:cytidine 5'-phosphotransferase (rxn01515_c), EC 2.7.1.48
   TTP + Cytidine <=> dTDP + CMP + H+  (cytosol)
   Genes: brr:C1N80_08300

17. Thymidylate Kinase (rxn33672_c), EC 2.7.4.12, 2.7.4.13, 2.7.4.9
   ATP + H+ + dTMP <=> ADP + dTDP  (cytosol)
   Genes: cuv:CUREI_02430

18. Dtdp Phosphotransferase (rxn32898_c), EC 2.7.4.6
   ATP + dTDP <=> ADP + TTP  (cytosol)
   Genes: cuv:CUREI_08850

19. 2'-Deoxycytidine diphosphate:oxidized-thioredoxin 2'-oxidoreductase (rxn30430_c), EC 1.17.4.1
   CDP + trdrd <=> dCDP + H2O + trdox  (cytosol)
   Genes: cuv:CUREI_09220 or pzi:CWO85_01355 or cuv:CUREI_09210

20. dCTP:cytidine 5'-phosphotransferase (rxn01705_c), EC 2.7.1.48
   dCTP + Cytidine <=> CMP + H+ + dCDP  (cytosol)
   Genes: brr:C1N80_08300

21. Dcdp Phosphotransferase (rxn32308_c), EC 2.7.4.6
   ATP + dCDP <=> ADP + dCTP  (cytosol)
   Genes: cuv:CUREI_08850

22. Dctp Deaminase (rxn32567_c), EC 3.5.4.13
   H2O + H+ + dCTP <=> NH3 + dUTP  (cytosol)
   Genes: cuv:CUREI_10280

23. Dutp Pyrophosphatase (rxn32257_c), EC 3.6.1.19, 3.6.1.23
   dUTP + H2O => dUMP + PPi + 2 H+  (cytosol)
   Genes: cuv:CUREI_08495 or cuv:CUREI_06950 or cuv:CUREI_09150 or cst:CLOST_0588

24. 5'-Nucleotidase (Dump) (rxn29956_c), EC 3.1.3.5
   H2O + dUMP => Deoxyuridine + Phosphate  (cytosol)
   Genes: moo:BWL13_02551 or cgv:CGLAU_04685 or blj:BLD_0036 or bana:BARAN1_0251 or xce:Xcel_3091 or ibu:IB211_02953c or cuv:CUREI_06715 or cig:E7741_12290

25. Deoxycytidine aminohydrolase (rxn01800_c), EC 3.5.4.14, 3.5.4.5
   H2O + H+ + Deoxycytidine <=> NH3 + Deoxyuridine  (cytosol)
   Genes: dau:Daud_2046

26. 5,10-Methylenetetrahydrofolate,Nadph:Dump C-Methyltransferase (rxn04464_c), EC 2.1.1.148
   5-10-Methylenetetrahydrofolate + dUMP + FADH2 <=> FAD + Tetrahydrofolate + dTMP  (cytosol)
   Genes: clw:CLAC_05410

27. 5'-nucleotidase (dTMP) (rxn29955_c), EC 3.1.3.35, 3.1.3.5
   dTMP + H2O => Thymidine + Phosphate  (cytosol)
   Genes: moo:BWL13_02551 or cgv:CGLAU_04685 or blj:BLD_0036 or bana:BARAN1_0251 or xce:Xcel_3091 or ibu:IB211_02953c or cuv:CUREI_06715 or cig:E7741_12290

28. ATP:dUMP phosphotransferase (rxn30447_c), EC 2.7.4.4, 2.7.4.9
   ATP + H+ + dUMP <=> ADP + dUDP  (cytosol)
   Genes: cuv:CUREI_02430

29. 2'-Deoxyuridine 5'-diphosphate:oxidized-thioredoxin (rxn30431_c), EC 1.17.4.1
   UDP + trdrd <=> dUDP + H2O + trdox  (cytosol)
   Genes: cuv:CUREI_09220 or pzi:CWO85_01355 or cuv:CUREI_09210

30. dUTP:cytidine 5'-phosphotransferase (rxn01706_c), EC 2.7.1.48
   dUTP + Cytidine <=> CMP + H+ + dUDP  (cytosol)
   Genes: brr:C1N80_08300

31. Dudp Phosphotransferase (rxn33340_c), EC 2.7.4.6
   ATP + dUDP <=> ADP + dUTP  (cytosol)
   Genes: cuv:CUREI_08850

32. Thioredoxin Reductase (Nadph) (rxn32758_c), EC 1.6.4.5, 1.8.1.9
   trdox + NADPH + H+ <=> trdrd + NADP  (cytosol)
   Genes: ctm:Cabther_A1721 or rop:ROP_71870 or rha:RHA1_ro11234 or als:DJ013_04245 or cuv:CUREI_11370 or nad:NCTC11293_04798 or mcx:BN42_21394 or kra:Krad_0508

33. 5,10-Methylenetetrahydrofolate:dUMP C-methyltransferase (rxn32556_c), EC 2.1.1.45
   5-10-Methylenetetrahydrofolate + dUMP => dTMP + Dihydrofolate  (cytosol)
   Genes: cuv:CUREI_03595

34. Cytidylate Kinase (rxn28376_c), EC 2.7.4.14, 2.7.4.25
   ATP + H+ + dCMP <=> ADP + dCDP  (cytosol)
   Genes: cuv:CUREI_05880

35. dGTP:cytidine 5'-phosphotransferase (rxn01510_c), EC 2.7.1.48
   dGTP + Cytidine <=> CMP + H+ + dGDP  (cytosol)
   Genes: brr:C1N80_08300

36. 3-Hydroxypropionate:Nadp+ Oxidoreductase (rxn16149_c), EC 1.1.1.-, 1.1.1.298
   Hydracrylic acid + NADP <=> 3-Oxopropanoate + NADPH + H+  (cytosol)
   Genes: afd:Alfi_1752

37. OPRT (rxn38243_c), EC 2.4.2.10
   PPi + H+ + Orotidylic acid <=> PRPP + Orotate  (cytosol)
   Genes: cuv:CUREI_10060

38. UMP diphosphorylase (rxn29942_c), EC 2.4.2.9
   Uracil + PRPP => PPi + H+ + UMP  (cytosol)
   Genes: cuv:CUREI_02205 or cuv:CUREI_06585

39. (S)-dihydroorotate:quinone oxidoreductase (rxn31423_c), EC 1.3.5.2
   S-Dihydroorotate + Chinone <=> Orotate + Quinol  (cytosol)
   Genes: cur:cu0278

40. 5'-Nucleotidase (Dcmp) (rxn29952_c), EC 3.1.3.-, 3.1.3.5
   dCMP + H2O => Deoxycytidine + Phosphate  (cytosol)
   Genes: moo:BWL13_02551 or cgv:CGLAU_04685 or blj:BLD_0036 or bana:BARAN1_0251 or xce:Xcel_3091 or ibu:IB211_02953c or cuv:CUREI_06715 or cig:E7741_12290

41. Cytidine-5'-Monophosphate Phosphohydrolase (rxn32982_c), EC 3.1.3.5, 3.1.3.91
   H2O + CMP => Phosphate + Cytidine  (cytosol)
   Genes: moo:BWL13_02551 or cgv:CGLAU_04685 or blj:BLD_0036 or bana:BARAN1_0251 or xce:Xcel_3091 or ibu:IB211_02953c or cuv:CUREI_06715 or cig:E7741_12290

42. UTP:cytidine 5'-phosphotransferase (rxn00368_c), EC 2.7.1.48
   UTP + Cytidine <=> UDP + CMP + H+  (cytosol)
   Genes: brr:C1N80_08300

43. ATP:cytidine 5'-phosphotransferase (rxn00365_c), EC 2.7.1.-, 2.7.1.213, 2.7.1.48
   ATP + Cytidine <=> ADP + CMP + H+  (cytosol)
   Genes: brr:C1N80_08300

44. GTP:cytidine 5'-phosphotransferase (rxn00369_c), EC 2.7.1.-, 2.7.1.48
   GTP + Cytidine <=> GDP + CMP + H+  (cytosol)
   Genes: brr:C1N80_08300

45. Cytidine-5'-Monophosphate Phosphoribohydrolase (rxn15049_c), EC 3.2.2.10
   H2O + CMP <=> Cytosine + alpha-D-Ribose 5-phosphate  (cytosol)
   Genes: com:CMT41_12040

46. Cytosine aminohydrolase (rxn00717_c), EC 3.5.4.1
   H2O + H+ + Cytosine => NH3 + Uracil  (cytosol)
   Genes: sfa:Sfla_2548

47. P1,P4-Bis(5'-Uridyl)-Tetraphosphate Uridylohydrolase (rxn00714_c), EC 3.6.1.17
   UppppU + H2O => UTP + H+ + UMP  (cytosol)
   Genes: rch:RUM_04020 or tth:TT_C1859

48. CTP aminohydrolase (rxn00407_c), EC 3.5.4.13
   H2O + CTP + H+ <=> NH3 + UTP  (cytosol)
   Genes: cuv:CUREI_10280

49. ATP:UDP phosphotransferase (rxn33550_c), EC 2.7.4.6
   ATP + UDP <=> ADP + UTP  (cytosol)
   Genes: cuv:CUREI_08850

50. Beta-ureidopropionase (rxn33392_c), EC 3.5.1.6
   3-Ureidopropanoate + H2O + 2 H+ => CO2 + NH3 + beta-Alanine  (cytosol)
   Genes: cstr:CBE89_10430

51. 3-Ureidoisobutyrate amidohydrolase (rxn15490_c), EC 3.5.1.6
   3-Ureidoisobutyrate + H2O + 2 H+ => CO2 + NH3 + L-3-Amino-isobutyrate  (cytosol)
   Genes: cstr:CBE89_10430

52. CARBPSYN-RXN (rxn38060_c), EC 6.3.5.5
   H2O + 2 ATP + L-Glutamine + H2CO3 => Carbamoylphosphate + 2 ADP + Phosphate + L-Glutamate + 2 H+  (cytosol)
   Genes: cuv:CUREI_06570 or cgv:CGLAU_06840 or haxi:HAALTHF_04080n

53. ASPCARBTRANS-RXN (rxn35448_c), EC 2.1.3.2
   L-Aspartate + Carbamoylphosphate => Phosphate + H+ + N-Carbamoyl-L-aspartate  (cytosol)
   Genes: cuv:CUREI_06580

54. Dihydroorotase (rxn35449_c), EC 3.5.2.3
   N-Carbamoyl-L-aspartate + H+ <=> H2O + S-Dihydroorotate  (cytosol)
   Genes: cuv:CUREI_06575

55. Atp:2'-Deoxy-5-Hydroxymethylcytidine-5'-Diphosphate Phosphotransferase (rxn00107_c), EC 2.7.4.6
   2'-Deoxy-5-hydroxymethylcytidine-5'-diphosphate + ATP <=> 2'-Deoxy-5-hydroxymethylcytidine-5'-triphosphate + ADP  (cytosol)
   Genes: cuv:CUREI_08850

56. Cytidylate Kinase (rxn27766_c), EC 2.7.4.14, 2.7.4.25
   ATP + CMP + H+ <=> ADP + CDP  (cytosol)
   Genes: cuv:CUREI_05880

57. ATP:CDP phosphotransferase (rxn32981_c), EC 2.7.4.6
   ATP + CDP <=> ADP + CTP  (cytosol)
   Genes: cuv:CUREI_08850

58. 5-Methylcytosine aminohydrolase (rxn01025_c), EC 3.5.4.1
   5-Methylcytosine + H2O + H+ <=> Thymine + NH3  (cytosol)
   Genes: sfa:Sfla_2548